Organism: Ruficoccus ZRK36, genome GCF_019603315.1 (Verrucomicrobiota); 1 of 2 orthologous groups of one pathway present.

- AdhE, Succinate-semialdehyde dehydrogenase (COG1012; EC 1.2.1.16): K0V07_RS06675 (WP_220623762.1, 455 aa), K0V07_RS15095 (WP_220622220.1, 486 aa)
  (1) succinate semialdehyde + NADP(+) + H2O = succinate + NADPH + 2 H(+). (2) succinate semialdehyde + NAD(+) + H2O = succinate + NADH + 2 H(+)
Not found in this genome: PutA (COG0506)

Pathway or system: Proline degradation.
